Pathway: Cationic antimicrobial peptide (CAMP) resistance - Flavobacterium keumense
KEGG pathway fke01503
Organism: Flavobacterium keumense (Prokaryotes > Bacteria > Bacteroidota > Flavobacterium)
Projected from a reference pathway through KEGG orthologs, so not all of it need apply to this organism.
Only part of this genome's gene assignments is listed here.
Class: Human Diseases > Drug resistance: antimicrobial

Interactions and regulation (reference wiring, genes placed by orthology):
  lpxA activates KDO2-lipid A.

Genes:
  lpxA (MG292_08795): acyl-ACP--UDP-N-acetylglucosamine O-acyltransferase [K00677; EC 2.3.1.129]
  MG292_09660: N-acetylmuramoyl-L-alanine amidase [K01448; EC 3.5.1.28]
  MG292_10430: peptidylprolyl isomerase [K03767; EC 5.2.1.8]
  MG292_04165: TolC family protein [K12340]
